C5-Branched dibasic acid metabolism - Psychromicrobium lacuslunae
KEGG pathway ari00660
Organism: Psychromicrobium lacuslunae (Prokaryotes > Bacteria > Actinomycetota > Psychromicrobium)
The steps and any description are KEGG's general ones. This genome's genes are matched to them by orthology.
Class: Metabolism > Carbohydrate metabolism

Isoleucine biosynthesis, pyruvate => 2-oxobutanoate (module M00535, partly present)
1) Pyruvate => (R)-2-Methylmalate. Reaction R07399. No gene is listed for this step.
2) (R)-2-Methylmalate <=> 2-Methylmaleate. (R)-2-Methylmalate <=> 2-Methylmaleate + H2O (R03896, EC 4.2.1.35). Catalysed by 3-isopropylmalate/(R)-2-methylmalate dehydratase large subunit: UM93_06420; 3-isopropylmalate/(R)-2-methylmalate dehydratase small subunit: UM93_06415.
3) 2-Methylmaleate <=> D-erythro-3-Methylmalate. 2-Methylmaleate + H2O <=> D-erythro-3-Methylmalate (R03898, EC 4.2.1.35). Catalysed by 3-isopropylmalate/(R)-2-methylmalate dehydratase large subunit: UM93_06420; 3-isopropylmalate/(R)-2-methylmalate dehydratase small subunit: UM93_06415.
4) D-erythro-3-Methylmalate <=> 2-Oxobutanoate. 2-Oxobutanoate + CO2 + NADH + H+ <=> D-erythro-3-Methylmalate + NAD+ (R00994, EC 1.1.1.85). Catalysed by 3-isopropylmalate dehydrogenase: UM93_06475.

Further reactions
Pyruvate => (S)-2-Acetolactate. (S)-2-Acetolactate + CO2 <=> 2 Pyruvate (R00226, EC 2.2.1.6). Catalysed by acetolactate synthase I/II/III large subunit: UM93_16625, UM93_06530; acetolactate synthase I/III small subunit: UM93_06525.
Itaconate <=> Itaconyl-CoA. ATP + Itaconate + CoA <=> ADP + Orthophosphate + Itaconyl-CoA (R02404, EC 6.2.1.5). Catalysed by succinyl-CoA synthetase alpha subunit: UM93_16485; succinyl-CoA synthetase beta subunit: UM93_16480.
